L-histidine degradation into L-glutamate in Amycolatopsis sulphurea

Class: Amino-acid degradation. Proteins placed by automatic annotation (unreviewed entries).

Sub-pathway: N-formimidoyl-L-glutamate from L-histidine
Step 1 of 3: histidine ammonia-lyase (EC 4.3.1.3). Genes: ATK36_2172 (A0A2A9F7J7)
  L-histidine = trans-urocanate + NH4(+) [RHEA:21232]
Step 2 of 3: urocanate hydratase (EC 4.2.1.49). Genes: hutU (ATK36_2171, A0A2A9F6U9)
  4-imidazolone-5-propanoate = trans-urocanate + H2O [RHEA:13101]
Step 3 of 3: imidazolonepropionase (EC 3.5.2.7). Genes: hutI (ATK36_2168, A0A2A9F722)
  4-imidazolone-5-propanoate + H2O = N-formimidoyl-L-glutamate [RHEA:23660]
